Nucleotide excision repair - Roseinatronobacter sp. S2
KEGG pathway pbae03420
Organism: Roseinatronobacter sp. S2 (Prokaryotes > Bacteria > Alphaproteobacteria > Roseinatronobacter)
Genes are placed on KEGG's reference pathway by orthology. The organism may not use every step.
Class: Genetic Information Processing > Replication and repair

Nucleotide excision repair (NER) is a mechanism to recognize and repair bulky DNA damage caused by compounds, environmental carcinogens, and exposure to UV-light. In humans hereditary defects in the NER pathway are linked to at least three diseases: xeroderma pigmentosum (XP), Cockayne syndrome (CS), and trichothiodystrophy (TTD). The repair of damaged DNA involves at least 30 polypeptides within two different sub-pathways of NER known as transcription-coupled repair (TCR-NER) and global genome repair (GGR-NER). TCR refers to the expedited repair of lesions located in the actively transcribed strand of genes by RNA polymerase II (RNAP II). In GGR-NER the first step of damage recognition involves XPC-hHR23B complex together with XPE complex (in prokaryotes, uvrAB complex). The following steps of GGR-NER and TCR-NER are similar.

Genes:
  mfd (P8S53_14395): transcription-repair coupling factor [K03723; EC 5.6.2.4]
  uvrA (P8S53_07755): excinuclease ABC subunit UvrA [K03701]
  uvrB (P8S53_04335): excinuclease ABC subunit UvrB [K03702]
  uvrC (P8S53_13145): excinuclease ABC subunit UvrC [K03703]
  P8S53_13545: UvrD-helicase domain-containing protein [K03657; EC 5.6.2.4]
  polA (P8S53_12005): DNA polymerase I [K02335; EC 2.7.7.7]
  ligA (P8S53_08520): NAD-dependent DNA ligase LigA [K01972; EC 6.5.1.2]
